Organism: Populus trichocarpa. Proteins placed by automatic annotation (unreviewed entries).

Sub-pathway: alpha-D-mannose 1-phosphate from D-fructose 6-phosphate
Step 1 of 2: mannose-6-phosphate isomerase (EC 5.3.1.8). Genes: POPTR_004G099100 (B9H303), POPTR_017G115500 (A0A2K1X6N8)
  D-mannose 6-phosphate = D-fructose 6-phosphate [RHEA:12356]
Step 2 of 2: phosphomannomutase (EC 5.4.2.8). Genes: A9PI53, POPTR_014G080300 (A0A2K1XS85), POPTR_014G080500 (A0A3N7FZE4)
  alpha-D-mannose 1-phosphate = D-mannose 6-phosphate [RHEA:11140]

Not placed at a step:
Other members. Genes: POPTR_006G090300 (B9HC41), POPTR_008G006700 (B9HK47), POPTR_008G060100 (B9HMM2), POPTR_010G198800 (B9HT64)

Pathway: GDP-alpha-D-mannose biosynthesis (nucleotide-sugar biosynthesis) in Populus trichocarpa.
